A KEGG organism pathway
Organism: Thiothrix winogradskyi (Prokaryotes > Bacteria > other Gammaproteobacteria > Thiothrix)
Projected from a reference pathway through KEGG orthologs, so not all of it need apply to this organism.

[Reaction sequence 1]
Step 1: D-Glucose 1-phosphate => dTDP-glucose. dTTP + D-Glucose 1-phosphate <=> Diphosphate + dTDP-glucose (R02328, EC 2.7.7.24). Catalysed by glucose-1-phosphate thymidylyltransferase: rfbA (L2Y54_13030).
Step 2: dTDP-glucose => dTDP-4-oxo-6-deoxy-D-glucose. dTDP-glucose <=> dTDP-4-oxo-6-deoxy-D-glucose + H2O (R06513, EC 4.2.1.46). Catalysed by dTDP-glucose 4,6-dehydratase: rfbB (L2Y54_13015).
Step 3: dTDP-4-oxo-6-deoxy-D-glucose <=> dTDP-4-dehydro-beta-L-rhamnose (R06514, EC 5.1.3.13). Catalysed by dTDP-4-dehydrorhamnose 3,5-epimerase: rfbC (L2Y54_13025).
Step 4: dTDP-4-dehydro-beta-L-rhamnose => dTDP-L-rhamnose. dTDP-L-rhamnose + NADP+ <=> dTDP-4-dehydro-beta-L-rhamnose + NADPH + H+ (R02777, EC 1.1.1.133). Catalysed by dTDP-4-dehydrorhamnose reductase: rfbD (L2Y54_13020).

Name of this pathway: Polyketide sugar unit biosynthesis - Thiothrix winogradskyi
KEGG pathway twn00523
Class: Metabolism > Metabolism of terpenoids and polyketides

[Modules complete in this genome]
- dTDP-L-Rha biosynthesis, Glc-1P => dTDP-L-Rha (M00793)
